Central Metabolism in Pseudarcicella hirudinis E92 LMG 26720 CCM 7988
Subsystem of EMBL GEMs Pseudarcicella hirudinis E92 LMG 26720 CCM 7988, a genome-scale metabolic model of Pseudarcicella hirudinis E92 LMG 26720 CCM 7988. It holds 5 reactions and 7 genes.
The model file names no subsystems; reactions are grouped by the subsystem or pathway that their identifiers have in BiGG, VMH, KEGG or MetaCyc, so a group may be only a fragment of its pathway.

- FAD + Glycerol 3-phosphate → Dihydroxyacetone phosphate + FADH2 in the cytosol. Glycerol-3-phosphate dehydrogenase (FAD) (EC 1.1.99.5), encoded by WP_092018231.1.
- Butanoyl-CoA ⇌ Isobutyryl-CoA in the cytosol. Isobutyryl-CoA mutase (EC 5.4.99.13), no gene assigned.
- Myo-Inositol + NAD+ → H+ + NADH + 2-Inosose in the cytosol. Inositol 2-dehydrogenase (EC 1.1.1.18), encoded by WP_092017761.1 or WP_092019139.1 or WP_092019746.1.
- Acetoacetate + Succinyl-CoA → Acetoacetyl-CoA + Succinate in the cytosol. 3-oxoacid CoA-transferase (Succinyl-CoA: acetoacetate) (EC 2.8.3.5), no gene assigned.
- Menaquinone 8 [cytosol] + Succinate [cytosol] + 2 H+ [periplasm] → Fumarate [cytosol] + 2 H+ [cytosol] + Menaquinol 8 [cytosol]. Fumarate reductase / succinate dehydrogenase (irreversible) (periplasmic, membrane potential dissipating), encoded by WP_092019410.1 and WP_092019411.1 and WP_092019412.1.